Cell cycle organisation > DNA replication > initiation > MCM8-9 auxiliary complex
Chara braunii, MapMan bin assignment (PLAZA 5.0)

Identifier: 13.2.2.2
Parent bin: Cell cycle organisation > DNA replication > initiation
Child terms with annotated genes: Cell cycle organisation > DNA replication > initiation > MCM8-9 auxiliary complex > component MCM9 (1)

Cell cycle organisation > DNA replication > initiation > MCM8-9 auxiliary complex > component MCM9 (1):
CBR_g50446
